EMBL GEMs Microbacterium maritypicum MF109: Fatty acid synthesis
Organism: Microbacterium maritypicum MF109
3 reactions and 2 genes.
The model file names no subsystems; reactions are grouped by the subsystem or pathway that their identifiers have in BiGG, VMH, KEGG or MetaCyc, so a group may be only a fragment of its pathway.

reaction | equation | compartment | EC | gene rule | PMID
B-ketoacyl synthetase (octadecanoate) | Acetyl-CoA + 23 H+ + 8 Malonyl-CoA + 16 NADPH -> 8 CO2 + 9 CoA + 7 H2O + 16 NADP+ + Octadecanoate (n-C18:0) | cytosol | 2.3.1.41 | WP_021199821.1 and WP_021200727.1 | -
B-ketoacyl synthetase (n-C18:1) | Acetyl-CoA + 22 H+ + 8 Malonyl-CoA + 15 NADPH -> 8 CO2 + 9 CoA + 7 H2O + 15 NADP+ + Octadecenoate (n-C18:1) | cytosol | - | WP_021199821.1 and WP_021200727.1 | -
B-ketoacyl synthetase (n-C16:1) | Acetyl-CoA + 19 H+ + 7 Malonyl-CoA + 13 NADPH -> 7 CO2 + 8 CoA + 6 H2O + Hexadecenoate (n-C16:1) + 13 NADP+ | cytosol | - | WP_021199821.1 and WP_021200727.1 | -